Pathway: Cysteine and methionine metabolism - Cimex lectularius (bed bug)
KEGG pathway clec00270
Organism: Cimex lectularius (bed bug) (Eukaryotes > Animals > Insects > other Insecta)
Projected from a reference pathway through KEGG orthologs, so not all of it need apply to this organism.
Class: Metabolism > Amino acid metabolism

Cysteine and methionine are sulfur-containing amino acids. Cysteine is synthesized from serine through different pathways in different organism groups. In bacteria and plants, cysteine is converted from serine (via acetylserine) by transfer of hydrogen sulfide. In animals, methionine-derived homocysteine is used as sulfur source and its condensation product with serine (cystathionine) is converted to cysteine. Cysteine is metabolized to pyruvate in multiple routes. Methionine is an essential amino acid, which animals cannot synthesize. In bacteria and plants, methionine is synthesized from aspartate. S-Adenosylmethionine (SAM), synthesized from methionine and ATP, is a methyl group donor in many important transfer reactions including DNA methylation for regulation of gene expression. SAM may also be used to regenerate methionine in the methionine salvage pathway.

Methionine degradation (module M00035, complete in this genome):
1) L-Methionine => S-Adenosyl-L-methionine. Orthophosphate + Diphosphate + S-Adenosyl-L-methionine <=> ATP + L-Methionine + H2O (R00177, EC 2.5.1.6). Catalysed by S-adenosylmethionine synthetase: Sam-S (106674177).
2) S-Adenosyl-L-methionine => S-Adenosyl-L-homocysteine. S-Adenosyl-L-methionine + DNA cytosine <=> S-Adenosyl-L-homocysteine + 5-Methylcytosine in DNA (R04858, EC 2.1.1.37). Catalysed by DNA (cytosine-5)-methyltransferase 1: 106668814.
3) S-Adenosyl-L-homocysteine => L-Homocysteine. S-Adenosyl-L-homocysteine + H2O <=> Adenosine + L-Homocysteine (R00192, EC 3.13.2.1). Catalysed by adenosylhomocysteinase: 106667144, Ahcy (106666726), 106662566.
4) L-Serine + L-Homocysteine => L-Cystathionine. L-Serine + L-Homocysteine <=> L-Cystathionine + H2O (R01290, EC 4.2.1.22). Catalysed by cystathionine beta-synthase: 106664078.

Methionine salvage pathway (module M00034, partly present):
1) L-Methionine => S-Adenosyl-L-methionine. Reaction R00177 (Sam-S), as in step 1 of module M00035.
2) S-Adenosyl-L-methionine => S-Adenosylmethioninamine. S-Adenosyl-L-methionine + H+ <=> S-Adenosylmethioninamine + CO2 (R00178, EC 4.1.1.50). Catalysed by S-adenosylmethionine decarboxylase: SamDC (106663911).
3) S-Adenosylmethioninamine => 5'-Methylthioadenosine. S-Adenosylmethioninamine + Putrescine <=> 5'-Methylthioadenosine + Spermidine (R01920, EC 2.5.1.16). Catalysed by spermidine synthase: SpdS (106668624).
4) 5'-Methylthioadenosine => 5-Methylthio-D-ribose. Reaction R01401. No gene is listed for this step.
5) 5-Methylthio-D-ribose => S-Methyl-5-thio-D-ribose 1-phosphate. Reaction R04143. No gene is listed for this step.
- Alternative to steps 4-5: 5'-Methylthioadenosine => S-Methyl-5-thio-D-ribose 1-phosphate. 5'-Methylthioadenosine + Orthophosphate <=> Adenine + S-Methyl-5-thio-D-ribose 1-phosphate (R01402, EC 2.4.2.28). Catalysed by 5'-methylthioadenosine phosphorylase: 106670470.
6) S-Methyl-5-thio-D-ribose 1-phosphate <=> S-Methyl-5-thio-D-ribulose 1-phosphate (R04420, EC 5.3.1.23). Catalysed by methylthioribose-1-phosphate isomerase: 106669665.
7) S-Methyl-5-thio-D-ribulose 1-phosphate => 2,3-Diketo-5-methylthiopentyl-1-phosphate. S-Methyl-5-thio-D-ribulose 1-phosphate <=> 2,3-Diketo-5-methylthiopentyl-1-phosphate + H2O (R07392, EC 4.2.1.109). Catalysed by methylthioribulose-1-phosphate dehydratase: 106662725.
8) 2,3-Diketo-5-methylthiopentyl-1-phosphate => 2-Hydroxy-3-keto-5-methylthiopentenyl-1-phosphate. Reaction R07393. No gene is listed for this step.
9) 2-Hydroxy-3-keto-5-methylthiopentenyl-1-phosphate => 1,2-Dihydroxy-5-(methylthio)pent-1-en-3-one. Reaction R07394. No gene is listed for this step.
10) 1,2-Dihydroxy-5-(methylthio)pent-1-en-3-one => 4-Methylthio-2-oxobutanoic acid. 1,2-Dihydroxy-5-(methylthio)pent-1-en-3-one + Oxygen <=> 4-Methylthio-2-oxobutanoic acid + Formate (R07364, EC 1.13.11.54). Catalysed by 1,2-dihydroxy-3-keto-5-methylthiopentene dioxygenase: Adi1 (106662610).
11) 4-Methylthio-2-oxobutanoic acid => L-Methionine. 4-Methylthio-2-oxobutanoic acid + L-Glutamate <=> L-Methionine + 2-Oxoglutarate (R07396, EC 2.6.1.5). Catalysed by tyrosine aminotransferase: Tat (106666804).

Further reactions:
- L-Cystathionine => L-Homocysteine. L-Cystathionine + H2O <=> L-Homocysteine + Ammonia + Pyruvate (R01286, EC 4.4.1.13). Catalysed by kynurenine---oxoglutarate transaminase / cysteine-S-conjugate beta-lyase / glutamine---phenylpyruvate transaminase: Kyat (106666336).
- L-Cystathionine <=> L-Cysteine. L-Cystathionine + H2O <=> L-Cysteine + Ammonia + 2-Oxobutanoate (R01001, EC 4.4.1.1). Catalysed by cystathionine gamma-lyase: Cth (106662628).
- S-Adenosylmethioninamine => 5'-Methylthioadenosine. S-Adenosylmethioninamine + Spermidine <=> 5'-Methylthioadenosine + Spermine (R02869, EC 2.5.1.22). Catalysed by spermine synthase: Sms (106662819).
- 1,2-Dihydroxy-5-(methylthio)pent-1-en-3-one => 3-(Methylthio)propanoate. 1,2-Dihydroxy-5-(methylthio)pent-1-en-3-one + Oxygen <=> 3-(Methylthio)propanoate + Formate + CO (R07363, EC 1.13.11.53). Catalysed by 1,2-dihydroxy-3-keto-5-methylthiopentene dioxygenase: Adi1.
- L-Homocysteine => L-Methionine. S-Methyl-L-methionine + L-Homocysteine <=> 2 L-Methionine (R11063, EC 2.1.1.10). Catalysed by homocysteine S-methyltransferase: 106665652.
- 2-Oxobutanoate <=> (S)-2-Aminobutanoate. (S)-2-Aminobutanoate + 2-Oxoglutarate <=> 2-Oxobutanoate + L-Glutamate (R10991, EC 2.6.1.42). Catalysed by branched-chain amino acid aminotransferase: Bcat (106673166).
- (S)-2-Aminobutanoate => gamma-L-Glutamyl-L-2-aminobutyrate. ATP + L-Glutamate + (S)-2-Aminobutanoate <=> ADP + Orthophosphate + gamma-L-Glutamyl-L-2-aminobutyrate (R10993, EC 6.3.2.2). Catalysed by glutamate---cysteine ligase catalytic subunit: Gclc (106664888); glutamate---cysteine ligase regulatory subunit: Gclm (106665489).
- gamma-L-Glutamyl-L-2-aminobutyrate => Ophthalmate. ATP + gamma-L-Glutamyl-L-2-aminobutyrate + Glycine <=> ADP + Orthophosphate + Ophthalmate (R10994, EC 6.3.2.3). Catalysed by glutathione synthase: 106670267.
- 2-Oxobutanoate <=> (S)-2-Aminobutanoate. L-Alanine + 2-Oxobutanoate <=> Pyruvate + (S)-2-Aminobutanoate (R10992, EC 2.6.1.44). Catalysed by alanine-glyoxylate transaminase / (R)-3-amino-2-methylpropionate-pyruvate transaminase: 106663150.
- L-Cysteine <=> Pyruvate. L-Cysteine + H2O <=> Hydrogen sulfide + Pyruvate + Ammonia (R00782, EC 4.4.1.1, 4.4.1.13). Catalysed by kynurenine---oxoglutarate transaminase / cysteine-S-conjugate beta-lyase / glutamine---phenylpyruvate transaminase: Kyat; cystathionine gamma-lyase: Cth.
- L-Cysteine => 3-Sulfino-L-alanine. L-Cysteine + Oxygen <=> 3-Sulfino-L-alanine (R00893, EC 1.13.11.20). Catalysed by cysteine dioxygenase: 106661510.
- 3-Sulfino-L-alanine => 3-Sulfinylpyruvate. 3-Sulfino-L-alanine + 2-Oxoglutarate <=> 3-Sulfinylpyruvate + L-Glutamate (R02619, EC 2.6.1.1). Catalysed by aspartate aminotransferase, cytoplasmic: Got1 (106662126); aspartate aminotransferase, mitochondrial: Got2 (106665674).
- Mercaptopyruvate => 3-Mercaptolactate. 3-Mercaptolactate + NAD+ <=> Mercaptopyruvate + NADH + H+ (R03104, EC 1.1.1.27). Catalysed by L-lactate dehydrogenase: 106673794.
- L-Cysteine <=> Mercaptopyruvate. L-Cysteine + 2-Oxoglutarate <=> Mercaptopyruvate + Glutamate (R00896, EC 2.6.1.1). Catalysed by aspartate aminotransferase, cytoplasmic: Got1; aspartate aminotransferase, mitochondrial: Got2.
- L-Cysteate <=> 3-Sulfopyruvate. L-Cysteate + 2-Oxoglutarate <=> 3-Sulfopyruvate + L-Glutamate (R02433, EC 2.6.1.1). Catalysed by aspartate aminotransferase, cytoplasmic: Got1; aspartate aminotransferase, mitochondrial: Got2.
- L-Cystine => Thiocysteine. L-Cystine + H2O <=> Pyruvate + Ammonia + Thiocysteine (R02408, EC 4.4.1.1, 4.4.1.13). Catalysed by kynurenine---oxoglutarate transaminase / cysteine-S-conjugate beta-lyase / glutamine---phenylpyruvate transaminase: Kyat; cystathionine gamma-lyase: Cth.
- O-Phospho-L-serine <=> 3-Phosphonooxypyruvate. O-Phospho-L-serine + 2-Oxoglutarate <=> 3-Phosphonooxypyruvate + L-Glutamate (R04173, EC 2.6.1.52). Catalysed by phosphoserine aminotransferase: 106664323.
- 3-Phosphonooxypyruvate <=> 3-Phospho-D-glycerate. 3-Phospho-D-glycerate + NAD+ <=> 3-Phosphonooxypyruvate + NADH + H+ (R01513, EC 1.1.1.95). Catalysed by D-3-phosphoglycerate dehydrogenase / 2-oxoglutarate reductase: 106670783.
- (2R)-3-Sulfolactate <=> 3-Sulfopyruvate. (2R)-3-Sulfolactate + NAD+ <=> 3-Sulfopyruvate + NADH + H+ (R07136, EC 1.1.1.37). Catalysed by malate dehydrogenase: Mdh1 (106667067); malate dehydrogenase: 106670459, 106660971, 106666242, 106665520, 106665579.

Compounds on the reference map, across all species:
S-Adenosyl-L-methionine; S-Adenosyl-L-homocysteine; Pyruvate; L-Alanine; L-Aspartate; Glutathione; Sulfate; L-Serine; L-Methionine; Sulfite; L-Cysteine; 2-Oxobutanoate; L-Homocysteine; 5'-Methylthioadenosine; 3-Phospho-D-glycerate; L-Homoserine; Hydrogen sulfide; Methanethiol; L-Aspartate 4-semialdehyde; L-Cystine; L-Cysteate; 3-Sulfino-L-alanine; D-Cysteine; Mercaptopyruvate; O-Acetyl-L-serine; O-Phospho-L-serine; O-Acetyl-L-homoserine; O-Succinyl-L-homoserine; S-Adenosylmethioninamine; 4-Methylthio-2-oxobutanoic acid; 1-Aminocyclopropane-1-carboxylate; L-Homocystine; Thiocysteine; Dehydroalanine; L-Cystathionine; (S)-2-Aminobutanoate; L-Methionine S-oxide; 4-Phospho-L-aspartate; 5-Methylthio-D-ribose; N-Formylmethionine; 3-Phosphonooxypyruvate; S-Inosyl-L-homocysteine; S-Ribosyl-L-homocysteine; S-Methyl-5-thio-D-ribose 1-phosphate; S-Methyl-5-thio-D-ribulose 1-phosphate; Nicotianamine; Aminoacyl-L-methionine; S-Glutathionyl-L-cysteine; 3-Sulfinylpyruvate; 3-Sulfopyruvate; 3-Mercaptolactate; S-Sulfo-L-cysteine; Ethylene; 3-(Methylthio)propanoate; Sulfur dioxide; 1-Deoxy-D-xylulose 5-phosphate; HSO3-; (S)-3-Sulfolactate; (2R)-3-Sulfolactate; 1,2-Dihydroxy-5-(methylthio)pent-1-en-3-one; 2,3-Diketo-5-methylthiopentyl-1-phosphate; 2-Hydroxy-3-keto-5-methylthiopentenyl-1-phosphate; N-Acyl-L-homoserine lactone; 5'-S-Methyl-5'-thioinosine; gamma-L-Glutamyl-L-2-aminobutyrate; Ophthalmate; S-Methyl-1-thio-D-xylulose 5-phosphate

Modules complete in this genome:
- Methionine degradation (M00035)
- Cysteine biosynthesis, homocysteine + serine => cysteine (M00338)

Related pathways:
- Glycolysis / Gluconeogenesis; Alanine, aspartate and glutamate metabolism; Glycine, serine and threonine metabolism; Valine, leucine and isoleucine biosynthesis; Taurine and hypotaurine metabolism; Glutathione metabolism; Pyruvate metabolism; Propanoate metabolism; Pantothenate and CoA biosynthesis; Terpenoid backbone biosynthesis; Sulfur metabolism
